One subsystem of EMBL GEMs Streptomyces venezuelae ATCC 15439, a genome-scale metabolic model of Streptomyces venezuelae ATCC 15439: 4 reactions and 3 genes.
The model file names no subsystems; reactions are grouped by the subsystem or pathway that their identifiers have in BiGG, VMH, KEGG or MetaCyc, so a group may be only a fragment of its pathway.

1. Glyoxalate carboligase, EC 4.1.1.47
   2 Glyoxylate + H+ → 2-Hydroxy-3-oxopropanoate + CO2  (cytosol)
   Genes: WP_079037351.1

2. Glycerate kinase, EC 2.7.1.31
   ATP + (R)-Glycerate → 3-Phospho-D-glycerate + ADP + H+  (cytosol)
   Genes: WP_079037348.1

3. Glycolate dehydrogenase (NAD), EC 1.1.1.79
   Glyoxylate + H+ + NADH → Glycolate + NAD+  (cytosol)
   Genes: WP_055643736.1

4. OXACOAL, EC 6.2.1.8
   ATP + CoA + Oxalate → AMP + Oxalyl-CoA + Diphosphate  (cytosol)

Subsystem: Glyoxylate Metabolism